Pathway: Glycine, serine and threonine metabolism - Pectobacterium peruviense
KEGG pathway ppeu00260
Organism: Pectobacterium peruviense (Prokaryotes > Bacteria > Enterobacteria > Pectobacterium)
The steps and any description are KEGG's general ones. This genome's genes are matched to them by orthology.
Class: Metabolism > Amino acid metabolism

Serine is derived from 3-phospho-D-glycerate, an intermediate of glycolysis, and glycine is derived from serine. Threonine is an essential amino acid, which animals cannot synthesize. In bacteria and plants, threonine is derived from aspartate.

Threonine biosynthesis, aspartate => homoserine => threonine (module M00018, complete in this genome):
Step 1: L-Aspartate => 4-Phospho-L-aspartate. ATP + L-Aspartate <=> ADP + 4-Phospho-L-aspartate (R00480, EC 2.7.2.4). Catalysed by aspartate kinase: lysC (DUT67_02565); bifunctional aspartokinase / homoserine dehydrogenase 1: thrA (DUT67_03025); bifunctional aspartokinase / homoserine dehydrogenase 2: DUT67_01090.
Step 2: 4-Phospho-L-aspartate => L-Aspartate 4-semialdehyde. L-Aspartate 4-semialdehyde + Orthophosphate + NADP+ <=> 4-Phospho-L-aspartate + NADPH + H+ (R02291, EC 1.2.1.11). Catalysed by aspartate-semialdehyde dehydrogenase: asd (DUT67_01690).
Step 3: L-Aspartate 4-semialdehyde <=> L-Homoserine. L-Homoserine + NAD+ <=> L-Aspartate 4-semialdehyde + NADH + H+ (R01773, EC 1.1.1.3). Catalysed by bifunctional aspartokinase / homoserine dehydrogenase 1: thrA; bifunctional aspartokinase / homoserine dehydrogenase 2: DUT67_01090. Alternatively: L-Homoserine + NADP+ <=> L-Aspartate 4-semialdehyde + NADPH + H+ (R01775, EC 1.1.1.3). Catalysed by bifunctional aspartokinase / homoserine dehydrogenase 1: thrA; bifunctional aspartokinase / homoserine dehydrogenase 2: DUT67_01090.
Step 4: L-Homoserine => O-Phospho-L-homoserine. ATP + L-Homoserine <=> ADP + O-Phospho-L-homoserine (R01771, EC 2.7.1.39). Catalysed by homoserine kinase: thrB (DUT67_03030).
Step 5: O-Phospho-L-homoserine => L-Threonine. O-Phospho-L-homoserine + H2O <=> L-Threonine + Orthophosphate (R01466, EC 4.2.3.1). Catalysed by threonine synthase: thrC (DUT67_03035).

Serine biosynthesis, glycerate-3P => serine (module M00020, complete in this genome):
Step 1: 3-Phospho-D-glycerate <=> 3-Phosphonooxypyruvate. 3-Phospho-D-glycerate + NAD+ <=> 3-Phosphonooxypyruvate + NADH + H+ (R01513, EC 1.1.1.95). Catalysed by D-3-phosphoglycerate dehydrogenase / 2-oxoglutarate reductase: serA (DUT67_02955).
Step 2: 3-Phosphonooxypyruvate <=> O-Phospho-L-serine. O-Phospho-L-serine + 2-Oxoglutarate <=> 3-Phosphonooxypyruvate + L-Glutamate (R04173, EC 2.6.1.52). Catalysed by phosphoserine aminotransferase: serC (DUT67_12450).
Step 3: O-Phospho-L-serine => L-Serine. O-Phospho-L-serine + H2O <=> L-Serine + Orthophosphate (R00582, EC 3.1.3.3). Catalysed by phosphoserine phosphatase: serB (DUT67_19510).

Betaine biosynthesis, choline => betaine (module M00555, complete in this genome):
Step 1: Choline => Betaine aldehyde. Choline + Acceptor <=> Betaine aldehyde + Reduced acceptor (R01025, EC 1.1.99.1). Catalysed by choline dehydrogenase: betA (DUT67_08275).
Step 2: Betaine aldehyde => Betaine. Betaine aldehyde + NAD+ + H2O <=> Betaine + NADH + 2 H+ (R02565, EC 1.2.1.8). Catalysed by betaine-aldehyde dehydrogenase: betB (DUT67_08270). Alternatively: Betaine aldehyde + NADP+ + H2O <=> Betaine + NADPH + 2 H+ (R02566, EC 1.2.1.8). Catalysed by betaine-aldehyde dehydrogenase: betB.

Glycine cleavage system (module M00621, complete in this genome):
Step 1: Glycine + Lipoylprotein <=> [Protein]-S8-aminomethyldihydrolipoyllysine + CO2 (R03425, EC 1.4.4.2). Catalysed by glycine cleavage system P protein (glycine dehydrogenase): gcvP (DUT67_18635).
Step 2: [Protein]-S8-aminomethyldihydrolipoyllysine + Tetrahydrofolate <=> Dihydrolipoylprotein + 5,10-Methylenetetrahydrofolate + Ammonia (R04125, EC 2.1.2.10). Catalysed by glycine cleavage system T protein (aminomethyltransferase): gcvT (DUT67_18645).
Step 3: Dihydrolipoylprotein => Lipoylprotein. Dihydrolipoylprotein + NAD+ <=> Lipoylprotein + NADH + H+ (R03815, EC 1.8.1.4). Catalysed by dihydrolipoyl dehydrogenase: lpdA (DUT67_03550).
Step 4: From the substrate of step 2: Glycine + Tetrahydrofolate => Ammonia + 5,10-Methylenetetrahydrofolate. Glycine + Tetrahydrofolate + NAD+ <=> 5,10-Methylenetetrahydrofolate + Ammonia + CO2 + NADH + H+ (R01221, EC 1.4.1.27). Catalysed by glycine cleavage system P protein (glycine dehydrogenase): gcvP; dihydrolipoyl dehydrogenase: lpdA; glycine cleavage system T protein (aminomethyltransferase): gcvT; glycine cleavage system H protein: gcvH (DUT67_18640).

Further reactions:
- L-Aspartate 4-semialdehyde => L-2,4-Diaminobutanoate. L-Glutamate + L-Aspartate 4-semialdehyde <=> 2-Oxoglutarate + L-2,4-Diaminobutanoate (R06977, EC 2.6.1.76). Catalysed by diaminobutyrate-2-oxoglutarate transaminase: DUT67_10760.
- Glycine <=> L-Serine. 5,10-Methylenetetrahydrofolate + Glycine + H2O <=> Tetrahydrofolate + L-Serine (R00945, EC 2.1.2.1). Catalysed by glycine hydroxymethyltransferase: glyA (DUT67_02210), glyA (DUT67_06210).
- L-Serine => Pyruvate. L-Serine <=> Pyruvate + Ammonia (R00220, EC 4.3.1.17, 4.3.1.19). Catalysed by L-serine dehydratase: DUT67_06735, sdaA (DUT67_11445); threonine dehydratase: ilvA (DUT67_01265), DUT67_14070.
- L-Serine + L-Homocysteine => L-Cystathionine. L-Serine + L-Homocysteine <=> L-Cystathionine + H2O (R01290, EC 4.2.1.22). Catalysed by cystathionine beta-synthase: DUT67_01875.
- L-2,4-Diaminobutanoate => 1,3-Diaminopropane. L-2,4-Diaminobutanoate <=> 1,3-Diaminopropane + CO2 (R07650, EC 4.1.1.86). Catalysed by L-2,4-diaminobutyrate decarboxylase: DUT67_10765.
- Glycine <=> L-2-Amino-3-oxobutanoic acid. Acetyl-CoA + Glycine <=> CoA + L-2-Amino-3-oxobutanoic acid (R00371, EC 2.3.1.29). Catalysed by glycine C-acetyltransferase: DUT67_21175.
- L-Allothreonine => L-2-Amino-3-oxobutanoic acid. L-Allothreonine + NADP+ <=> L-2-Amino-3-oxobutanoic acid + NADPH + H+ (R10851, EC 1.1.1.381). Catalysed by 3-hydroxy acid dehydrogenase / malonic semialdehyde reductase: ydfG (DUT67_10810).
- L-Threonine => 2-Oxobutanoate. L-Threonine <=> 2-Oxobutanoate + Ammonia (R00996, EC 4.3.1.19). Catalysed by threonine dehydratase: ilvA, DUT67_14070.
- L-Threonine => L-2-Amino-3-oxobutanoic acid. L-Threonine + NAD+ <=> L-2-Amino-3-oxobutanoic acid + NADH + H+ (R01465, EC 1.1.1.103). Catalysed by threonine 3-dehydrogenase: tdh (DUT67_21170).
- L-Serine <=> D-Serine (R00589, EC 5.1.1.10). Catalysed by amino-acid racemase: DUT67_15765.
- L-Serine => L-Cysteine. L-Serine + Hydrogen sulfide <=> L-Cysteine + H2O (R00891, EC 4.2.1.22). Catalysed by cystathionine beta-synthase: DUT67_01875.
- L-Serine => Phosphatidylserine. CDP-diacylglycerol + L-Serine <=> CMP + Phosphatidylserine (R01800, EC 2.7.8.8). Catalysed by CDP-diacylglycerol---serine O-phosphatidyltransferase: pssA (DUT67_04655).
- L-Serine => L-Tryptophan. L-Serine + Indoleglycerol phosphate <=> L-Tryptophan + D-Glyceraldehyde 3-phosphate + H2O (R02722, EC 4.2.1.20). Catalysed by tryptophan synthase alpha chain: trpA (DUT67_11045); tryptophan synthase beta chain: trpB (DUT67_11040).
- D-Glycerate <=> Hydroxypyruvate. D-Glycerate + NAD+ <=> Hydroxypyruvate + NADH + H+ (R01388, EC 1.1.1.29, 1.1.1.81). Catalysed by glycerate dehydrogenase: DUT67_12795; glyoxylate/hydroxypyruvate/2-ketogluconate reductase: ghrB (DUT67_21595).
- D-Glycerate <=> Hydroxypyruvate. D-Glycerate + NADP+ <=> Hydroxypyruvate + NADPH + H+ (R01392, EC 1.1.1.79, 1.1.1.81). Catalysed by glyoxylate/hydroxypyruvate/2-ketogluconate reductase: ghrB.
- D-Glycerate => 2-Phospho-D-glycerate. D-Glycerate + ATP <=> 2-Phospho-D-glycerate + ADP (R08572, EC 2.7.1.165). Catalysed by glycerate 2-kinase: DUT67_04355.
- 2-Phospho-D-glycerate <=> 3-Phospho-D-glycerate (R01518, EC 5.4.2.11). Catalysed by 2,3-bisphosphoglycerate-dependent phosphoglycerate mutase: gpmA (DUT67_15270); 2,3-bisphosphoglycerate-dependent phosphoglycerate mutase: gpmB (DUT67_02995).

Modules complete in this genome:
- Serine biosynthesis, glycerate-3P => serine (M00020)
- Threonine biosynthesis, aspartate => homoserine => threonine (M00018)
- Betaine biosynthesis, choline => betaine (M00555)
- Glycine cleavage system (M00621)
